Butanoate metabolism - Methanoregula boonei
KEGG pathway mbn00650
Organism: Methanoregula boonei (Prokaryotes > Archaea > Methanobacteriota > Methanoregula)
Genes are placed on KEGG's reference pathway by orthology. The organism may not use every step.
Class: Metabolism > Carbohydrate metabolism

## Reactions
- Acetyl-CoA <=> Acetoacetyl-CoA. 2 Acetyl-CoA <=> CoA + Acetoacetyl-CoA (R00238, EC 2.3.1.9). Catalysed by acetyl-CoA C-acetyltransferase: Mboo_0156.
- Acetoacetyl-CoA + Acetyl-CoA => (S)-3-Hydroxy-3-methylglutaryl-CoA. (S)-3-Hydroxy-3-methylglutaryl-CoA + CoA <=> Acetyl-CoA + H2O + Acetoacetyl-CoA (R01978, EC 2.3.3.10). Catalysed by hydroxymethylglutaryl-CoA synthase: Mboo_0157.
- (R)-Malate <=> Pyruvate. (R)-Malate + NAD+ <=> Pyruvate + CO2 + NADH + H+ (R00215, EC 1.1.1.83). Catalysed by tartrate dehydrogenase/decarboxylase / D-malate dehydrogenase: Mboo_2077.
- Pyruvate => (S)-2-Acetolactate. (S)-2-Acetolactate + CO2 <=> 2 Pyruvate (R00226, EC 2.2.1.6). Catalysed by acetolactate synthase I/II/III large subunit: Mboo_1443; acetolactate synthase I/III small subunit: Mboo_1444.
- (S)-2-Acetolactate => (R)-Acetoin. (S)-2-Acetolactate <=> (R)-Acetoin + CO2 (R02948, EC 4.1.1.5). Catalysed by acetolactate decarboxylase: Mboo_0212.
- Pyruvate => Acetyl-CoA. 2 Reduced ferredoxin + Acetyl-CoA + CO2 + 2 H+ <=> 2 Oxidized ferredoxin + Pyruvate + CoA (R01196, EC 1.2.7.1, 1.2.7.11). Catalysed by pyruvate ferredoxin oxidoreductase alpha subunit: Mboo_0673, Mboo_0171, Mboo_0204; pyruvate ferredoxin oxidoreductase beta subunit: Mboo_0672, Mboo_0170, Mboo_0205; pyruvate ferredoxin oxidoreductase delta subunit: Mboo_0173, Mboo_0202, Mboo_0674; pyruvate ferredoxin oxidoreductase gamma subunit: Mboo_0675, Mboo_0203, Mboo_0172; 2-oxoglutarate/2-oxoacid ferredoxin oxidoreductase subunit alpha: Mboo_2091, Mboo_0730; 2-oxoglutarate/2-oxoacid ferredoxin oxidoreductase subunit beta: Mboo_2090, Mboo_0729.

## Compounds on the reference map, across all species
Pyruvate; Acetyl-CoA; L-Glutamate; 2-Oxoglutarate; Succinate; Succinyl-CoA; Fumarate; Methanol; Butanoyl-CoA; Acetoacetate; Acetone; Succinate semialdehyde; Butanoic acid; Acetoacetyl-CoA; 4-Aminobutanoate; (S)-3-Hydroxy-3-methylglutaryl-CoA; (R)-Malate; Diacetyl; (R)-Acetoin; Crotonoyl-CoA; 4-Hydroxybutanoic acid; (R)-3-Hydroxybutanoate; (S)-3-Hydroxybutanoyl-CoA; Maleic acid; Butanal; (S)-Acetoin; Propan-2-ol; Vinylacetyl-CoA; Glutaconyl-1-CoA; Butanoylphosphate; 2-Hydroxyglutarate; (R,R)-Butane-2,3-diol; (S,S)-Butane-2,3-diol; 2-Hydroxyglutaryl-CoA; (R)-3-Hydroxybutanoyl-CoA; (R)-3-((R)-3-Hydroxybutanoyloxy)butanoate; (S)-2-Acetolactate; 1-Butanol; Poly-beta-hydroxybutyrate; 3-Butynoate; 3-Butyn-1-al; 3-Butyn-1-ol; 4-Hydroxybutyryl-CoA; Methyl acetate; meso-2,3-Butanediol; Propane; Butane

## Related pathways
- Glycolysis / Gluconeogenesis; Citrate cycle (TCA cycle); Alanine, aspartate and glutamate metabolism; Arginine and proline metabolism; Pyruvate metabolism; Vitamin B6 metabolism
